Organism: Rhodanobacter denitrificans 2APBS1, genome GCF_000230695.2 (Gammaproteobacteria); 2 of 4 orthologous groups of one pathway present.

- TamB, Autotransporter translocation and assembly protein TamB (COG2911): R2APBS1_RS10885 (WP_015447997.1, 673 aa), R2APBS1_RS15480 (WP_015448649.1, 1252 aa)
- EstA, Secreted esterase EstA, contains T5SS autotransporter beta-barrel domain (COG5571): R2APBS1_RS17900 (WP_015449004.1, 613 aa)
Not found in this genome: FhaC (COG2831), Hia (COG5295)

Pathway or system: Type V secretion system.
